# Protein homeostasis > protein quality control > ER Quality Control (ERQC) machinery > BiP chaperone system > ERdj3B-BiP-SDF2 chaperone complex > chaperone component BiP

Organism: Spirodela polyrhiza
Source: MapMan bin assignment (MapMan store resource 545)

Genes assigned to this bin (3):
- spipo0g0077500
- spipo7g0019000
- spipo8g0032600

Identifier: 19.1.1.2.1.1
Parent bin: Protein homeostasis > protein quality control > ER Quality Control (ERQC) machinery > BiP chaperone system > ERdj3B-BiP-SDF2 chaperone complex
